Glycerolipid metabolism - Tessaracoccus flavus
KEGG pathway tfl00561
Organism: Tessaracoccus flavus (Prokaryotes > Bacteria > Actinomycetota > Tessaracoccus)
Genes are placed on KEGG's reference pathway by orthology. The organism may not use every step.
Class: Metabolism > Lipid metabolism

Reactions:
1-Acyl-sn-glycerol 3-phosphate => Phosphatidate. Phosphatidate + CoA <=> 1-Acyl-sn-glycerol 3-phosphate + Acyl-CoA (R02241, EC 2.3.1.51). Catalysed by 1-acyl-sn-glycerol-3-phosphate acyltransferase: RPIT_03780, RPIT_14400.
sn-Glycerol 3-phosphate => Glycerol. sn-Glycerol 3-phosphate + H2O <=> Glycerol + Orthophosphate (R00841, EC 3.1.3.21). Catalysed by glycerol-1-phosphatase: RPIT_08110.
Glycerol => sn-Glycerol 3-phosphate. ATP + Glycerol <=> ADP + sn-Glycerol 3-phosphate (R00847, EC 2.7.1.30). Catalysed by glycerol kinase: RPIT_13145.
1,2-Diacyl-sn-glycerol => Phosphatidate. ATP + 1,2-Diacyl-sn-glycerol <=> ADP + Phosphatidate (R02240, EC 2.7.1.107). Catalysed by diacylglycerol kinase (ATP): RPIT_07995, RPIT_13050, RPIT_00420.
Digalactosyl-diacylglycerol => 1,2-Diacyl-3-beta-D-galactosyl-sn-glycerol. Digalactosyl-diacylglycerol + H2O <=> 1,2-Diacyl-3-beta-D-galactosyl-sn-glycerol + D-Galactose (R04470, EC 3.2.1.22). Catalysed by alpha-galactosidase: RPIT_13265.
1,2-Diacyl-sn-glycerol => 1,2-Diacyl-3-alpha-D-glucosyl-sn-glycerol. UDP-glucose + 1,2-Diacyl-sn-glycerol <=> UDP + 1,2-Diacyl-3-alpha-D-glucosyl-sn-glycerol (R10850, EC 2.4.1.337). Catalysed by 1,2-diacylglycerol 3-alpha-glucosyltransferase: RPIT_05515.
Glycerone => Glycerone phosphate. Phosphoenolpyruvate + Glycerone <=> Pyruvate + Glycerone phosphate (R01012, EC 2.7.1.121). Catalysed by phosphoenolpyruvate---glycerone phosphotransferase subunit DhaK: RPIT_01870; phosphoenolpyruvate---glycerone phosphotransferase subunit DhaL: RPIT_02560, RPIT_01865; phosphoenolpyruvate---glycerone phosphotransferase subunit DhaM: RPIT_01860.
D-Glycerate => 2-Phospho-D-glycerate. D-Glycerate + ATP <=> 2-Phospho-D-glycerate + ADP (R08572, EC 2.7.1.165). Catalysed by glycerate 2-kinase: RPIT_12560, RPIT_03625.
Glycerol <=> D-Glyceraldehyde. Glycerol + NADP+ <=> D-Glyceraldehyde + NADPH + H+ (R01041, EC 1.1.1.2). Catalysed by alcohol dehydrogenase (NADP+): RPIT_14205.
